Transport, Inner Membrane in Bacillus anthracis str Sterne
Subsystem of EMBL GEMs Bacillus anthracis str Sterne, a genome-scale metabolic model of Bacillus anthracis str Sterne. It holds 117 reactions and 56 genes.
The model file names no subsystems; reactions are grouped by the subsystem or pathway that their identifiers have in BiGG, VMH, KEGG or MetaCyc, so a group may be only a fragment of its pathway.

1. 1,2 diacylglycerol transport via flipping (periplasm to cytoplasm, n-C16:1) (12DGR161tipp)
   1,2-Diacyl-sn-glycerol (dihexadec-9-enoyl, n-C16:1) [periplasm] => 1,2-Diacyl-sn-glycerol (dihexadec-9-enoyl, n-C16:1) [cytosol]

2. 1,2 diacylglycerol transport via flipping (periplasm to cytoplasm, n-C18:1) (12DGR181tipp)
   1,2-Diacyl-sn-glycerol (dioctadec-11-enoyl, n-C18:1) [periplasm] => 1,2-Diacyl-sn-glycerol (dioctadec-11-enoyl, n-C18:1) [cytosol]

3. 2-Acyl-sn-glycero-3-phosphatidate (n-C12:0) transporter via facilitated diffusion (periplasm) (2AGPA120tipp)
   2-dodecanoyl-sn-glycerol 3-phosphate [periplasm] => 2-dodecanoyl-sn-glycerol 3-phosphate [cytosol]
   Genes: YP_031043.1

4. 2-Acyl-sn-glycero-3-phosphatidate (n-C14:0) transporter via facilitated diffusion (periplasm) (2AGPA140tipp)
   2-tetradecanoyl-sn-glycerol 3-phosphate [periplasm] => 2-tetradecanoyl-sn-glycerol 3-phosphate [cytosol]
   Genes: YP_031043.1

5. 2-Acyl-sn-glycero-3-phosphatidate (n-C14:1) transporter via facilitated diffusion (periplasm) (2AGPA141tipp)
   2-tetradec-7-enoyl-sn-glycerol 3-phosphate [periplasm] => 2-tetradec-7-enoyl-sn-glycerol 3-phosphate [cytosol]
   Genes: YP_031043.1

6. 2-Acyl-sn-glycero-3-phosphatidate (n-C16:1) transporter via facilitated diffusion (periplasm) (2AGPA161tipp)
   2-hexadec-9-enoyl-sn-glycerol 3-phosphate [periplasm] => 2-hexadec-9-enoyl-sn-glycerol 3-phosphate [cytosol]
   Genes: YP_031043.1

7. 2-Acyl-sn-glycero-3-phosphatidate (n-C18:0) transporter via facilitated diffusion (periplasm) (2AGPA180tipp)
   2-octadecanoyl-sn-glycerol 3-phosphate [periplasm] => 2-octadecanoyl-sn-glycerol 3-phosphate [cytosol]
   Genes: YP_031043.1

8. 2-Acyl-sn-glycero-3-phosphatidate (n-C18:1) transporter via facilitated diffusion (periplasm) (2AGPA181tipp)
   2-octadec-11-enoyl-sn-glycerol 3-phosphate [periplasm] => 2-octadec-11-enoyl-sn-glycerol 3-phosphate [cytosol]
   Genes: YP_031043.1

9. 2-Acyl-sn-glycero-3-phosphoethanolamine (n-C12:0) transporter via facilitated diffusion (periplasm) (2AGPE120tipp)
   2-Acyl-sn-glycero-3-phosphoethanolamine (n-C12:0) [periplasm] => 2-Acyl-sn-glycero-3-phosphoethanolamine (n-C12:0) [cytosol]
   Genes: YP_031043.1

10. 2-Acyl-sn-glycero-3-phosphoethanolamine (n-C14:0) transporter via facilitated diffusion (periplasm) (2AGPE140tipp)
   2-Acyl-sn-glycero-3-phosphoethanolamine (n-C14:0) [periplasm] => 2-Acyl-sn-glycero-3-phosphoethanolamine (n-C14:0) [cytosol]
   Genes: YP_031043.1

11. 2-Acyl-sn-glycero-3-phosphoethanolamine (n-C14:1) transporter via facilitated diffusion (periplasm) (2AGPE141tipp)
   2-Acyl-sn-glycero-3-phosphoethanolamine (n-C14:1) [periplasm] => 2-Acyl-sn-glycero-3-phosphoethanolamine (n-C14:1) [cytosol]
   Genes: YP_031043.1

12. 2-Acyl-sn-glycero-3-phosphoethanolamine (n-C16:0) transporter via facilitated diffusion (periplasm) (2AGPE160tipp)
   2-Acyl-sn-glycero-3-phosphoethanolamine (n-C16:0) [periplasm] => 2-Acyl-sn-glycero-3-phosphoethanolamine (n-C16:0) [cytosol]
   Genes: YP_031043.1

13. 2-Acyl-sn-glycero-3-phosphoethanolamine (n-C16:1) transporter via facilitated diffusion (periplasm) (2AGPE161tipp)
   2-Acyl-sn-glycero-3-phosphoethanolamine (n-C16:1) [periplasm] => 2-Acyl-sn-glycero-3-phosphoethanolamine (n-C16:1) [cytosol]
   Genes: YP_031043.1

14. 2-Acyl-sn-glycero-3-phosphoethanolamine (n-C18:0) transporter via facilitated diffusion (periplasm) (2AGPE180tipp)
   2-Acyl-sn-glycero-3-phosphoethanolamine (n-C18:0) [periplasm] => 2-Acyl-sn-glycero-3-phosphoethanolamine (n-C18:0) [cytosol]
   Genes: YP_031043.1

15. 2-Acyl-sn-glycero-3-phosphoglycerol (n-C12:0) transporter via facilitated diffusion (periplasm) (2AGPG120tipp)
   2-Acyl-sn-glycero-3-phosphoglycerol (n-C12:0) [periplasm] => 2-Acyl-sn-glycero-3-phosphoglycerol (n-C12:0) [cytosol]
   Genes: YP_031043.1

16. 2-Acyl-sn-glycero-3-phosphoglycerol (n-C14:0) transporter via facilitated diffusion (periplasm) (2AGPG140tipp)
   2-Acyl-sn-glycero-3-phosphoglycerol (n-C14:0) [periplasm] => 2-Acyl-sn-glycero-3-phosphoglycerol (n-C14:0) [cytosol]
   Genes: YP_031043.1

17. 2-Acyl-sn-glycero-3-phosphoglycerol (n-C14:1) transporter via facilitated diffusion (periplasm) (2AGPG141tipp)
   2-Acyl-sn-glycero-3-phosphoglycerol (n-C14:1) [periplasm] => 2-Acyl-sn-glycero-3-phosphoglycerol (n-C14:1) [cytosol]
   Genes: YP_031043.1

18. 2-Acyl-sn-glycero-3-phosphoglycerol (n-C16:0) transporter via facilitated diffusion (periplasm) (2AGPG160tipp)
   2-Acyl-sn-glycero-3-phosphoglycerol (n-C16:0) [periplasm] => 2-Acyl-sn-glycero-3-phosphoglycerol (n-C16:0) [cytosol]
   Genes: YP_031043.1

19. 2-Acyl-sn-glycero-3-phosphoglycerol (n-C16:1) transporter via facilitated diffusion (periplasm) (2AGPG161tipp)
   2-Acyl-sn-glycero-3-phosphoglycerol (n-C16:1) [periplasm] => 2-Acyl-sn-glycero-3-phosphoglycerol (n-C16:1) [cytosol]
   Genes: YP_031043.1

20. 2-Acyl-sn-glycero-3-phosphoglycerol (n-C18:0) transporter via facilitated diffusion (periplasm) (2AGPG180tipp)
   2-Acyl-sn-glycero-3-phosphoglycerol (n-C18:0) [periplasm] => 2-Acyl-sn-glycero-3-phosphoglycerol (n-C18:0) [cytosol]
   Genes: YP_031043.1

21. 2-Acyl-sn-glycero-3-phosphoglycerol (n-C18:1) transporter via facilitated diffusion (periplasm) (2AGPG181tipp)
   2-Acyl-sn-glycero-3-phosphoglycerol (n-C18:1) [periplasm] => 2-Acyl-sn-glycero-3-phosphoglycerol (n-C18:1) [cytosol]
   Genes: YP_031043.1

22. 2DHGLCNkt tpp (2DHGLCNkt_tpp)
   H+ [periplasm] + 2-Dehydro-D-gluconate [periplasm] => H+ [cytosol] + 2-Dehydro-D-gluconate [cytosol]

23. D Glycerate 2 phosphate phosphate antiporter periplasm (2PGt6pp)
   Phosphate [cytosol] + D-Glycerate 2-phosphate [periplasm] => D-Glycerate 2-phosphate [cytosol] + Phosphate [periplasm]
   Genes: YP_031348.1

24. 3 Phospho D glycerate phosphate antiporter periplasm (3PGt6pp)
   Phosphate [cytosol] + 3-Phospho-D-glycerate [periplasm] => 3-Phospho-D-glycerate [cytosol] + Phosphate [periplasm]
   Genes: YP_031348.1

25. 4-hydroxybenzoaldehyde transport in via proton symport  (periplasm) (4HBALDt2pp)
   H+ [periplasm] + 4-Hydroxybenzaldehyde [periplasm] => H+ [cytosol] + 4-Hydroxybenzaldehyde [cytosol]

26. 4 hydroxyphenylacetate transport in via proton symport periplasm (4HOXPACt2pp)
   H+ [periplasm] + 4-Hydroxyphenylacetate [periplasm] => H+ [cytosol] + 4-Hydroxyphenylacetate [cytosol]
   Genes: YP_027987.1 or YP_030213.1

27. Acetoacetate transport via proton symport  (periplasm) (ACACt2pp)
   Acetoacetate [periplasm] + H+ [periplasm] <=> Acetoacetate [cytosol] + H+ [cytosol]
   Genes: YP_029367.1

28. Adenosine transport in via proton symport (periplasm) (ADNt2pp)
   Adenosine [periplasm] + H+ [periplasm] <=> Adenosine [cytosol] + H+ [cytosol]
   Genes: YP_031163.1 or YP_031164.1

29. 2-oxoglutarate reversible transport via symport (periplasm) (AKGt2rpp)
   2-Oxoglutarate [periplasm] + H+ [periplasm] <=> 2-Oxoglutarate [cytosol] + H+ [cytosol]
   Genes: YP_027144.1

30. D-alanyl-D-alanine (DalaDala) transport via ABC system (periplasm) (ALAALAabcpp)
   ATP [cytosol] + H2O [cytosol] + D-Alanyl-D-alanine [periplasm] => ADP [cytosol] + D-Alanyl-D-alanine [cytosol] + H+ [cytosol] + Phosphate [cytosol]
   Genes: YP_027134.1 and YP_027135.1 and YP_027136.1 and YP_030640.1 and YP_030641.2

31. L-alanine transport in via proton symport (periplasm) (ALAt2pp)
   L-Alanine [periplasm] + H+ [periplasm] => L-Alanine [cytosol] + H+ [cytosol]
   Genes: YP_029519.1

32. L-arabinose transport via proton antiport (periplasm) (ARBt3ipp)
   L-Arabinose [cytosol] + H+ [periplasm] => H+ [cytosol] + L-Arabinose [periplasm]
   Genes: YP_029451.1

33. Arginine/ornithine antiporter (periplasm) (ARGORNt7pp)
   Ornithine [cytosol] + L-Arginine [periplasm] <=> L-Arginine [cytosol] + Ornithine [periplasm]
   Genes: YP_028389.1

34. L-asparate transport via proton symport (3 H) (periplasm) (ASPt2_3pp)
   L-Aspartate [periplasm] + 3 H+ [periplasm] => L-Aspartate [cytosol] + 3 H+ [cytosol]
   Genes: YP_026644.1

35. L-aspartate transport in via proton symport (periplasm) (ASPt2pp)
   L-Aspartate [periplasm] + H+ [periplasm] => L-Aspartate [cytosol] + H+ [cytosol]
   Genes: YP_027932.1

36. Beta-alanine transport in via proton symport (periplasm) (BALAt2pp)
   Beta-Alanine [periplasm] + H+ [periplasm] => Beta-Alanine [cytosol] + H+ [cytosol]
   Genes: YP_029519.1

37. Butyrate transport via proton symport, reversible (periplasm) (BUTt2rpp)
   Butyrate (n-C4:0) [periplasm] + H+ [periplasm] <=> Butyrate (n-C4:0) [cytosol] + H+ [cytosol]
   Genes: YP_029367.1

38. Benzaldehyde transport in via proton symport (periplasm) (BZALt2pp)
   H+ [periplasm] + Benzaldehyde [periplasm] => H+ [cytosol] + Benzaldehyde [cytosol]

39. Benzoate transport in via proton symport (periplasm) (BZt1pp)
   H+ [periplasm] + Benzoate [periplasm] => H+ [cytosol] + Benzoate [cytosol]
   Genes: YP_026629.1

40. L-Cysteinylglycine (Cys-Gly) transport via ABC system (periplasm) (CGLYabcpp)
   ATP [cytosol] + H2O [cytosol] + Cys-Gly [periplasm] => ADP [cytosol] + Cys-Gly [cytosol] + H+ [cytosol] + Phosphate [cytosol]
   Genes: YP_027134.1 and YP_027135.1 and YP_027136.1 and YP_030640.1 and YP_030641.2

41. CO2 transporter via diffusion (periplasm) (CO2tpp)
   CO2 [periplasm] <=> CO2 [cytosol]
   Genes: none (spontaneous)

42. L-carnitine outward transport (H+ antiport) (CRNt2rpp)
   L-Carnitine [periplasm] + H+ [periplasm] <=> L-Carnitine [cytosol] + H+ [cytosol]

43. Cytidine transport in via proton symport (periplasm) (CYTDt2pp)
   Cytidine [periplasm] + H+ [periplasm] <=> Cytidine [cytosol] + H+ [cytosol]
   Genes: YP_031163.1 or YP_031164.1

44. Deoxyadenosine transport in via proton symport (periplasm) (DADNt2pp)
   Deoxyadenosine [periplasm] + H+ [periplasm] => Deoxyadenosine [cytosol] + H+ [cytosol]
   Genes: YP_031163.1 or YP_031164.1

45. D-alanine transport in via proton symport (periplasm) (DALAt2pp)
   D-Alanine [periplasm] + H+ [periplasm] => D-Alanine [cytosol] + H+ [cytosol]
   Genes: YP_029519.1

46. D-arabinose transport via proton antiport (periplasm) (DARBt3ipp)
   H+ [periplasm] + D Arabinose [cytosol] => H+ [cytosol] + D Arabinose [periplasm]
   Genes: YP_028591.1 or YP_029451.1

47. Deoxycytidine transport in via proton symport (periplasm) (DCYTt2pp)
   Deoxycytidine [periplasm] + H+ [periplasm] => Deoxycytidine [cytosol] + H+ [cytosol]
   Genes: YP_031163.1 or YP_031164.1

48. Deoxyguanosine transport in via proton symport (periplasm) (DGSNt2pp)
   Deoxyguanosine [periplasm] + H+ [periplasm] => Deoxyguanosine [cytosol] + H+ [cytosol]

49. D-lactate transport via proton symport (periplasm) (D_LACt2pp)
   H+ [periplasm] + D-Lactate [periplasm] <=> H+ [cytosol] + D-Lactate [cytosol]
   Genes: YP_031316.1

50. D-serine transport in via proton symport (periplasm) (DSERt2pp)
   H+ [periplasm] + D-Serine [periplasm] => H+ [cytosol] + D-Serine [cytosol]
   Genes: YP_029519.1

51. Deoxyuridine transport in via proton symport (periplasm) (DURIt2pp)
   Deoxyuridine [periplasm] + H+ [periplasm] => Deoxyuridine [cytosol] + H+ [cytosol]
   Genes: YP_031163.1 or YP_031164.1

52. Ethanol reversible transport via diffusion (periplasm) (ETOHtrpp)
   Ethanol [periplasm] <=> Ethanol [cytosol]
   Genes: none (spontaneous)

53. Fatty-acid--CoA ligase (isovalerate transport via vectoral Co-A coupling) (FACOAL50It2pp)
   ATP [cytosol] + CoA [cytosol] + H+ [periplasm] + 3-Methylbutanoic acid [periplasm] => AMP [cytosol] + H+ [cytosol] + Diphosphate [cytosol] + Isovaleryl-CoA [cytosol]

54. Enterochelin transport (secretion) (FEENTERtpp)
   Enterochelin [cytosol] + H+ [periplasm] => H+ [cytosol] + Enterochelin [periplasm]
   Genes: YP_029035.1

55. Fumarate transport via proton symport (3 H) (periplasm) (FUMt2_3pp)
   Fumarate [periplasm] + 3 H+ [periplasm] => Fumarate [cytosol] + 3 H+ [cytosol]
   Genes: YP_026644.1

56. Succinate:fumarate antiporter (periplasm) (SUCFUMtpp)
   Succinate [cytosol] + Fumarate [periplasm] <=> Fumarate [cytosol] + Succinate [periplasm]
   Genes: YP_026644.1

57. Succintate transport via proton symport (3 H) (periplasm) (SUCCt2_3pp)
   3 H+ [periplasm] + Succinate [periplasm] => 3 H+ [cytosol] + Succinate [cytosol]
   Genes: YP_026644.1

58. D-gluconate transport via proton symport, reversible (periplasm) (GLCNt2rpp)
   D-Gluconate [periplasm] + H+ [periplasm] <=> D-Gluconate [cytosol] + H+ [cytosol]
   Genes: YP_030979.1

59. L-glutamate transport via proton symport, reversible (periplasm) (GLUt2rpp)
   L-Glutamate [periplasm] + H+ [periplasm] <=> L-Glutamate [cytosol] + H+ [cytosol]
   Genes: YP_027932.1

60. Glycerol-3-phosphate : phosphate antiporter (periplasm) (GLYC3Pt6pp)
   Phosphate [cytosol] + Glycerol 3-phosphate [periplasm] => Glycerol 3-phosphate [cytosol] + Phosphate [periplasm]
   Genes: YP_031348.1

61. Glycolate transport via proton symport, reversible (periplasm) (GLYCLTt2rpp)
   Glycolate [periplasm] + H+ [periplasm] <=> Glycolate [cytosol] + H+ [cytosol]
   Genes: YP_031316.1

62. Glycerol transport via channel (periplasm) (GLYCtpp)
   Glycerol [cytosol] <=> Glycerol [periplasm]
   Genes: none (spontaneous)

63. Glycine transport in via proton symport (periplasm) (GLYt2pp)
   Glycine [periplasm] + H+ [periplasm] => Glycine [cytosol] + H+ [cytosol]
   Genes: YP_029519.1

64. Guanosine transport in via proton symport (periplasm) (GSNt2pp)
   Guanosine [periplasm] + H+ [periplasm] => Guanosine [cytosol] + H+ [cytosol]

65. H2O transport via diffusion (periplasm) (H2Otpp)
   H2O [periplasm] <=> H2O [cytosol]
   Genes: YP_030649.1 (can also be spontaneous)

66. Hydrogen transport diffusion (periplasm) (H2tpp)
   H2 [periplasm] <=> H2 [cytosol]
   Genes: none (spontaneous)

67. Hexanoate transport via proton symport, reversible (periplasm) (HEXt2rpp)
   H+ [periplasm] + Hexanoate (n-C6:0) [periplasm] <=> H+ [cytosol] + Hexanoate (n-C6:0) [cytosol]
   Genes: YP_029367.1

68. L-lactate reversible transport via proton symport (periplasm) (L_LACt2rpp)
   H+ [periplasm] + L-Lactate [periplasm] <=> H+ [cytosol] + L-Lactate [cytosol]
   Genes: YP_031316.1

69. Malate transport via proton symport (3 H) (periplasm) (MALt2_3pp)
   3 H+ [periplasm] + L-Malate [periplasm] => 3 H+ [cytosol] + L-Malate [cytosol]
   Genes: YP_026644.1

70. Melibiose transport in via antiport (periplasm) (MELIBt3ipp)
   Melibiose [cytosol] + H+ [periplasm] => H+ [cytosol] + Melibiose [periplasm]
   Genes: YP_029451.1

71. Methanol reversible transport via diffusion (periplasm) (MEOHtrpp)
   Methanol [periplasm] <=> Methanol [cytosol]
   Genes: none (spontaneous)

72. Nitrogen exchange, diffusion (periplasm) (N2trpp)
   Nitrogen [periplasm] <=> Nitrogen [cytosol]

73. Oxalate:Formate antiporter (periplasm) (OXFOt4pp)
   Formate [cytosol] + Oxalate [periplasm] <=> Oxalate [cytosol] + Formate [periplasm]
   Genes: YP_028755.1

74. Phosphatidate transport via ABC system (n-C12:0, periplasm) (PA120abcpp)
   ATP [cytosol] + H2O [cytosol] + 1,2-didodecanoyl-sn-glycerol 3-phosphate [cytosol] => ADP [cytosol] + H+ [cytosol] + Phosphate [cytosol] + 1,2-didodecanoyl-sn-glycerol 3-phosphate [periplasm]
   Genes: YP_026776.1 or YP_031269.1

75. Phosphatidate transport via ABC system (n-C14:0, periplasm) (PA140abcpp)
   ATP [cytosol] + H2O [cytosol] + 1,2-ditetradecanoyl-sn-glycerol 3-phosphate [cytosol] => ADP [cytosol] + H+ [cytosol] + Phosphate [cytosol] + 1,2-ditetradecanoyl-sn-glycerol 3-phosphate [periplasm]
   Genes: YP_026776.1 or YP_031269.1

76. Phosphatidate transport via ABC system (n-C14:1, periplasm) (PA141abcpp)
   ATP [cytosol] + H2O [cytosol] + 1,2-ditetradec-7-enoyl-sn-glycerol 3-phosphate [cytosol] => ADP [cytosol] + H+ [cytosol] + Phosphate [cytosol] + 1,2-ditetradec-7-enoyl-sn-glycerol 3-phosphate [periplasm]
   Genes: YP_026776.1 or YP_031269.1

77. Phosphatidate transport via ABC system (n-C16:0, periplasm) (PA160abcpp)
   ATP [cytosol] + H2O [cytosol] + 1,2-dihexadecanoyl-sn-glycerol 3-phosphate [cytosol] => ADP [cytosol] + H+ [cytosol] + Phosphate [cytosol] + 1,2-dihexadecanoyl-sn-glycerol 3-phosphate [periplasm]
   Genes: YP_026776.1 or YP_031269.1

78. Phosphatidate transport via ABC system (n-C16:1, periplasm) (PA161abcpp)
   ATP [cytosol] + H2O [cytosol] + 1,2-dihexadec-9-enoyl-sn-glycerol 3-phosphate [cytosol] => ADP [cytosol] + H+ [cytosol] + Phosphate [cytosol] + 1,2-dihexadec-9-enoyl-sn-glycerol 3-phosphate [periplasm]
   Genes: YP_026776.1 or YP_031269.1

79. Phosphatidate transport via ABC system (n-C18:0, periplasm) (PA180abcpp)
   ATP [cytosol] + H2O [cytosol] + 1,2-dioctadecanoyl-sn-glycerol 3-phosphate [cytosol] => ADP [cytosol] + H+ [cytosol] + Phosphate [cytosol] + 1,2-dioctadecanoyl-sn-glycerol 3-phosphate [periplasm]
   Genes: YP_026776.1 or YP_031269.1

80. Phosphatidate transport via ABC system (n-C18:1, periplasm) (PA181abcpp)
   ATP [cytosol] + H2O [cytosol] + 1,2-dioctadec-11-enoyl-sn-glycerol 3-phosphate [cytosol] => ADP [cytosol] + H+ [cytosol] + Phosphate [cytosol] + 1,2-dioctadec-11-enoyl-sn-glycerol 3-phosphate [periplasm]
   Genes: YP_026776.1 or YP_031269.1

81. Phenylacetic acid transport via sodium symport MSF (PACt3)
   Sodium [periplasm] + Phenylacetic acid [periplasm] <=> Sodium [cytosol] + Phenylacetic acid [cytosol]

82. Phosphatidylethanolamine transport via ABC system (n-C12:0, periplasm) (PE120abcpp)
   ATP [cytosol] + H2O [cytosol] + Phosphatidylethanolamine (didodecanoyl, n-C12:0) [cytosol] => ADP [cytosol] + H+ [cytosol] + Phosphate [cytosol] + Phosphatidylethanolamine (didodecanoyl, n-C12:0) [periplasm]
   Genes: YP_026776.1 or YP_031269.1

83. Phosphatidylethanolamine transport via ABC system (n-C14:0, periplasm) (PE140abcpp)
   ATP [cytosol] + H2O [cytosol] + Phosphatidylethanolamine (ditetradecanoyl, n-C14:0) [cytosol] => ADP [cytosol] + H+ [cytosol] + Phosphate [cytosol] + Phosphatidylethanolamine (ditetradecanoyl, n-C14:0) [periplasm]
   Genes: YP_026776.1 or YP_031269.1

84. Phosphatidylethanolamine transport via ABC system (n-C14:1, periplasm) (PE141abcpp)
   ATP [cytosol] + H2O [cytosol] + Phosphatidylethanolamine (ditetradec-7-enoyl, n-C14:1) [cytosol] => ADP [cytosol] + H+ [cytosol] + Phosphate [cytosol] + Phosphatidylethanolamine (ditetradec-7-enoyl, n-C14:1) [periplasm]
   Genes: YP_026776.1 or YP_031269.1

85. Phosphatidylethanolamine transport via ABC system (n-C16:0, periplasm) (PE160abcpp)
   ATP [cytosol] + H2O [cytosol] + Phosphatidylethanolamine (dihexadecanoyl, n-C16:0) [cytosol] => ADP [cytosol] + H+ [cytosol] + Phosphate [cytosol] + Phosphatidylethanolamine (dihexadecanoyl, n-C16:0) [periplasm]
   Genes: YP_026776.1 or YP_031269.1

86. Phosphatidylethanolamine transport via ABC system (n-C16:1, periplasm) (PE161abcpp)
   ATP [cytosol] + H2O [cytosol] + Phosphatidylethanolamine (dihexadec-9enoyl, n-C16:1) [cytosol] => ADP [cytosol] + H+ [cytosol] + Phosphate [cytosol] + Phosphatidylethanolamine (dihexadec-9enoyl, n-C16:1) [periplasm]
   Genes: YP_026776.1 or YP_031269.1

87. Phosphatidylethanolamine transport via ABC system (n-C18:0, periplasm) (PE180abcpp)
   ATP [cytosol] + H2O [cytosol] + Phosphatidylethanolamine (dioctadecanoyl, n-C18:0) [cytosol] => ADP [cytosol] + H+ [cytosol] + Phosphate [cytosol] + Phosphatidylethanolamine (dioctadecanoyl, n-C18:0) [periplasm]
   Genes: YP_026776.1 or YP_031269.1

88. Phosphatidylethanolamine transport via ABC system (n-C18:1, periplasm) (PE181abcpp)
   ATP [cytosol] + H2O [cytosol] + Phosphatidylethanolamine (dioctadec-11-enoyl, n-C18:1) [cytosol] => ADP [cytosol] + H+ [cytosol] + Phosphate [cytosol] + Phosphatidylethanolamine (dioctadec-11-enoyl, n-C18:1) [periplasm]
   Genes: YP_026776.1 or YP_031269.1

89. Phosphoenolpyruvate phosphate antiporter periplasm (PEPt6pp)
   Phosphate [cytosol] + Phosphoenolpyruvate [periplasm] => Phosphoenolpyruvate [cytosol] + Phosphate [periplasm]
   Genes: YP_031348.1

90. Cellobiose transport via PEPPyr PTS (CELBpts)
   Phosphoenolpyruvate [cytosol] + Cellobiose [extracellular space] => Pyruvate [cytosol] + 6pgg c [cytosol]
   Genes: (YP_030208.1 and YP_030209.1 and YP_031302.1) or (YP_030208.1 and YP_030209.1 and YP_031301.1 and YP_031302.1 and YP_031303.1)

91. Salicin transport via PEPPyr  periplasm (SALCptspp)
   Phosphoenolpyruvate [cytosol] + Salicin [periplasm] => Pyruvate [cytosol] + Salicin 6-phosphate [cytosol]

92. Phosphatidylglycerol transport via ABC system (n-C12:0, periplasm) (PG120abcpp)
   ATP [cytosol] + H2O [cytosol] + Phosphatidylglycerol (didodecanoyl, n-C12:0) [cytosol] => ADP [cytosol] + H+ [cytosol] + Phosphate [cytosol] + Phosphatidylglycerol (didodecanoyl, n-C12:0) [periplasm]
   Genes: YP_026776.1 or YP_031269.1

93. Phosphatidylglycerol transport via ABC system (n-C14:0, periplasm) (PG140abcpp)
   ATP [cytosol] + H2O [cytosol] + Phosphatidylglycerol (ditetradecanoyl, n-C14:0) [cytosol] => ADP [cytosol] + H+ [cytosol] + Phosphate [cytosol] + Phosphatidylglycerol (ditetradecanoyl, n-C14:0) [periplasm]
   Genes: YP_026776.1 or YP_031269.1

94. Phosphatidylglycerol transport via ABC system (n-C14:1, periplasm) (PG141abcpp)
   ATP [cytosol] + H2O [cytosol] + Phosphatidylglycerol (ditetradec-7-enoyl, n-C14:1) [cytosol] => ADP [cytosol] + H+ [cytosol] + Phosphate [cytosol] + Phosphatidylglycerol (ditetradec-7-enoyl, n-C14:1) [periplasm]
   Genes: YP_026776.1 or YP_031269.1

95. Phosphatidylglycerol transport via ABC system (n-C16:0, periplasm) (PG160abcpp)
   ATP [cytosol] + H2O [cytosol] + Phosphatidylglycerol (dihexadecanoyl, n-C16:0) [cytosol] => ADP [cytosol] + H+ [cytosol] + Phosphate [cytosol] + Phosphatidylglycerol (dihexadecanoyl, n-C16:0) [periplasm]
   Genes: YP_026776.1 or YP_031269.1

96. Phosphatidylglycerol transport via ABC system (n-C16:1, periplasm) (PG161abcpp)
   ATP [cytosol] + H2O [cytosol] + Phosphatidylglycerol (dihexadec-9-enoyl, n-C16:1) [cytosol] => ADP [cytosol] + H+ [cytosol] + Phosphate [cytosol] + Phosphatidylglycerol (dihexadec-9-enoyl, n-C16:1) [periplasm]
   Genes: YP_026776.1 or YP_031269.1

97. Phosphatidylglycerol transport via ABC system (n-C18:0, periplasm) (PG180abcpp)
   ATP [cytosol] + H2O [cytosol] + Phosphatidylglycerol (dioctadecanoyl, n-C18:0) [cytosol] => ADP [cytosol] + H+ [cytosol] + Phosphate [cytosol] + Phosphatidylglycerol (dioctadecanoyl, n-C18:0) [periplasm]
   Genes: YP_026776.1 or YP_031269.1

98. Phosphatidylglycerol transport via ABC system (n-C18:1, periplasm) (PG181abcpp)
   ATP [cytosol] + H2O [cytosol] + Phosphatidylglycerol (dioctadec-11-enoyl, n-C18:1) [cytosol] => ADP [cytosol] + H+ [cytosol] + Phosphate [cytosol] + Phosphatidylglycerol (dioctadec-11-enoyl, n-C18:1) [periplasm]
   Genes: YP_026776.1 or YP_031269.1

99. Protoheme transport via ABC system (periplasm) (PHEMEabcpp), EC 3.6.3.41
   ATP [cytosol] + H2O [cytosol] + Protoheme [cytosol] => ADP [cytosol] + H+ [cytosol] + Phosphate [cytosol] + Protoheme [periplasm]
   Genes: YP_030553.1 and YP_030558.1 and YP_030559.1

100. Pantothenate sodium symporter (periplasm) (PNTOt4pp)
   Sodium [periplasm] + (R)-Pantothenate [periplasm] => Sodium [cytosol] + (R)-Pantothenate [cytosol]
   Genes: YP_029603.1

101. Na+/Propionate symporter (periplasm) (PPAt4pp)
   Sodium [periplasm] + Propionate (n-C3:0) [periplasm] => Sodium [cytosol] + Propionate (n-C3:0) [cytosol]

102. L-Prolinylglycine (Pro-Gly) transport via ABC system (periplasm) (PROGLYabcpp)
   ATP [cytosol] + H2O [cytosol] + L-Prolinylglycine [periplasm] => ADP [cytosol] + H+ [cytosol] + Phosphate [cytosol] + L-Prolinylglycine [cytosol]
   Genes: YP_027134.1 and YP_027135.1 and YP_027136.1 and YP_030640.1 and YP_030641.2

103. Putrescine transport via ABC system (periplasm) (PTRCabcpp), EC 3.6.3.31
   ATP [cytosol] + H2O [cytosol] + Putrescine [periplasm] => ADP [cytosol] + H+ [cytosol] + Phosphate [cytosol] + Putrescine [cytosol]
   Genes: YP_027876.1

104. L-serine reversible transport via proton symport (periplasm) (SERt2rpp)
   H+ [periplasm] + L-Serine [periplasm] <=> H+ [cytosol] + L-Serine [cytosol]
   Genes: YP_029323.1

105. Spermidine transport out via proton antiport (periplasm) (SPMDt3pp)
   Spermidine [cytosol] + H+ [periplasm] => H+ [cytosol] + Spermidine [periplasm]
   Genes: YP_029364.1 or (YP_029364.1 and YP_030366.1)

106. Thymidine transport in via proton symport (periplasm) (THMDt2pp)
   H+ [periplasm] + Thymidine [periplasm] <=> H+ [cytosol] + Thymidine [cytosol]
   Genes: YP_031163.1 or YP_031164.1

107. Uridine transport in via proton symport (periplasm) (URIt2pp)
   H+ [periplasm] + Uridine [periplasm] <=> H+ [cytosol] + Uridine [cytosol]
   Genes: YP_031163.1 or YP_031164.1

108. L-valine reversible transport via proton symport (periplasm) (VALt2rpp)
   H+ [periplasm] + L-Valine [periplasm] <=> H+ [cytosol] + L-Valine [cytosol]

109. L-cysteine export via ABC system (cytoplasm to periplasm) (CYSabc2pp), EC 3.6.3.21
   ATP [cytosol] + L-Cysteine [cytosol] + H2O [cytosol] => ADP [cytosol] + H+ [cytosol] + Phosphate [cytosol] + L-Cysteine [periplasm]
   Genes: YP_028069.1 and YP_028070.1

110. L-cysteine uptake via ABC system (periplasm) (CYSabcpp), EC 3.6.3.21
   ATP [cytosol] + H2O [cytosol] + L-Cysteine [periplasm] => ADP [cytosol] + L-Cysteine [cytosol] + H+ [cytosol] + Phosphate [cytosol]
   Genes: YP_026632.2 and YP_026633.1 and YP_026634.1

111. L-cysteine export via facilitated transport (CYStpp)
   L-Cysteine [cytosol] => L-Cysteine [periplasm]
   Genes: YP_027065.1 or YP_028041.1 or YP_028539.1

112. Glutathione export via ABC system (cytoplasm to periplasm) (GTHRDabc2pp)
   ATP [cytosol] + Reduced glutathione [cytosol] + H2O [cytosol] => ADP [cytosol] + H+ [cytosol] + Phosphate [cytosol] + Reduced glutathione [periplasm]
   Genes: YP_029721.1 or (YP_028069.1 and YP_028070.1)

113. Reduced glutathione via ABC system (periplasm) (GTHRDabcpp)
   ATP [cytosol] + H2O [cytosol] + Reduced glutathione [periplasm] => ADP [cytosol] + Reduced glutathione [cytosol] + H+ [cytosol] + Phosphate [cytosol]
   Genes: (YP_026903.1 and YP_030637.1 and YP_030638.1 and YP_030639.1) or (YP_027377.1 and YP_030637.1 and YP_030638.1 and YP_030639.1)

114. Lactose transport via proton aniport (periplasm) (LCTSt3ipp)
   Lactose [cytosol] + H+ [periplasm] => H+ [cytosol] + Lactose [periplasm]
   Genes: YP_029451.1

115. Lactose transport via proton symport (periplasm) (LCTStpp)
   H+ [periplasm] + Lactose [periplasm] <=> H+ [cytosol] + Lactose [cytosol]

116. L-lysine transport in via proton symport (periplasm) (LYSt2pp)
   H+ [periplasm] + L-Lysine [periplasm] => H+ [cytosol] + L-Lysine [cytosol]
   Genes: YP_029120.1

117. L-lysine transport out via proton antiport (cytoplasm to periplasm) (LYSt3pp)
   L-Lysine [cytosol] + H+ [periplasm] => H+ [cytosol] + L-Lysine [periplasm]
   Genes: YP_028455.1

Genes: YP_031043.1, YP_031348.1, YP_027987.1, YP_030213.1, YP_029367.1, YP_031163.1, YP_031164.1, YP_027144.1, YP_027134.1, YP_027135.1, YP_027136.1, YP_030640.1, YP_030641.2, YP_029519.1, YP_029451.1, YP_028389.1, YP_026644.1, YP_027932.1, YP_026629.1, YP_030208.1, YP_030209.1, YP_031302.1, YP_031301.1, YP_031303.1, YP_028069.1, YP_028070.1, YP_026632.2, YP_026633.1, YP_026634.1, YP_027065.1, YP_028041.1, YP_028539.1, YP_028591.1, YP_031316.1, YP_029035.1, YP_030979.1, YP_029721.1, YP_026903.1, YP_030637.1, YP_030638.1, YP_030639.1, YP_027377.1, YP_030649.1, YP_029120.1, YP_028455.1, YP_028755.1, YP_026776.1, YP_031269.1, YP_030553.1, YP_030558.1, YP_030559.1, YP_029603.1, YP_027876.1, YP_029323.1, YP_029364.1, YP_030366.1